# Secondary metabolism > phenolics > flavonoid biosynthesis > polyketide/acetate pathway > 3-ketoacyl-CoA thiolase (KAT)

Organism: Manihot esculenta
Source: MapMan bin assignment (MapMan store resource 540)

Genes assigned to this bin (2):
- LOC110628699 (3-ketoacyl CoA thiolase 1, peroxisomal)
- LOC110610626 (3-ketoacyl-CoA thiolase 2, peroxisomal)

Identifier: 9.2.2.1.3
Parent bin: Secondary metabolism > phenolics > flavonoid biosynthesis > polyketide/acetate pathway
